Ubiquinone and other terpenoid-quinone biosynthesis in Streptococcus sinensis
Subsystem of 176090.4 (emmamglass/ProbioticsAndWomensHealth), a genome-scale metabolic model of Streptococcus sinensis. It holds 8 reactions and 8 genes.
The model file names no subsystems; reactions are grouped by the subsystem or pathway that their identifiers have in BiGG, VMH, KEGG or MetaCyc, so a group may be only a fragment of its pathway.
The model names genes by KEGG entries, such as sgo:SGO_2084. These are probably homologs, not this organism's own genes.

- mql7 + NADH + H+ <-> Menaquinol + NAD in the cytosol. Nadh:Menaquinone Oxidoreductase (EC 1.6.5.2), encoded by sgo:SGO_2084 or oih:OB3182 or scp:HMPREF0833_11727.
- 2-Octaprenyl-3-methyl-5-hydroxy-6-methoxy-1,4-benzoquinone + S-Adenosyl-L-methionine <-> Ubiquinone-8 + S-Adenosyl-homocysteine + 3 H+ in the cytosol. R05614 (EC 2.1.1.64), encoded by nsr:NS506_03665 or blau:DQQ01_10870.
- 2-Octaprenyl-6-hydroxyphenol + S-Adenosyl-L-methionine <-> 2-Octaprenyl-6-methoxyphenol + S-Adenosyl-homocysteine + H+ in the cytosol. S-Adenosyl-L-Methionine:3-(All-Trans-Octaprenyl)Benzene-1,2-Diol 2-O-Methyltransferase (EC 2.1.1.222), encoded by nsr:NS506_03665 or blau:DQQ01_10870.
- 3-Polyprenylcatechol + S-Adenosyl-L-methionine <-> 2-Polyprenyl-6-methoxyphenol + S-Adenosyl-homocysteine + H+ in the cytosol. S-Adenosyl-L-Methionine:3-Polyprenylcatechol 1-O-Methyltransferase; (EC 2.1.1.-, 2.1.1.222), encoded by nsr:NS506_03665 or blau:DQQ01_10870.
- 2-Polyprenyl-3-methyl-5-hydroxy-6-methoxy-1,4-benzoquinone + S-Adenosyl-L-methionine <-> S-Adenosyl-homocysteine + Q in the cytosol. R08781 (EC 2.1.1.114, 2.1.1.64), encoded by nsr:NS506_03665 or blau:DQQ01_10870.
- L-Tyrosine + 2-Oxoglutarate <-> L-Glutamate + p-hydroxyphenylpyruvate in the cytosol. Tyrosine Transaminase (EC 2.6.1.1, 2.6.1.5, 2.6.1.57), encoded by ssa:SSA_1449 or mdv:C5Q96_00430.
- 4-Hydroxybenzoate + Farnesylfarnesylgeraniol -> 3-Octaprenyl-4-hydroxybenzoate + PPi + H+ in the cytosol. All-Trans-Octaprenyl-Diphosphate:4-Hydroxybenzoate 3-Octaprenyltransferase (EC 2.5.1.-, 2.5.1.39), encoded by soi:I872_00970.
- Polyprenyl diphosphate + 4-Hydroxybenzoate <-> 4-Hydroxy-3-polyprenylbenzoate + PPi + H+ in the cytosol. Polyisopentenylpyrolinate:4-hydroxybenzoate nonaprenyltransferase (EC 2.5.1.-, 2.5.1.39), encoded by soi:I872_00970.